XMP biosynthesis via salvage pathway in Anaerotalea alkaliphila

Class: Purine metabolism. Proteins placed by automatic annotation (unreviewed entries).

Sub-pathway: XMP from xanthine
Step 1 of 1: xanthine phosphoribosyltransferase (EC 2.4.2.22). Genes: xpt (GXN74_06270, A0A7X5HVD3)
  XMP + diphosphate = xanthine + 5-phospho-alpha-D-ribose 1-diphosphate [RHEA:10800]
